# Cellular respiration > pyruvate oxidation > mitochondrial pyruvate dehydrogenase complex > component E1 heterodimer

Organism: Salvia bowleyana
Source: MapMan bin assignment (PLAZA 5.0)

Cellular respiration > pyruvate oxidation > mitochondrial pyruvate dehydrogenase complex > component E1 heterodimer > subunit alpha (3):
- SalBow2G2064
- SalBow8G5293
- SalBow2G0501

Cellular respiration > pyruvate oxidation > mitochondrial pyruvate dehydrogenase complex > component E1 heterodimer > subunit beta (1):
- SalBow5G0745

Identifier: 2.2.1.1
Parent bin: Cellular respiration > pyruvate oxidation > mitochondrial pyruvate dehydrogenase complex
Child terms with annotated genes: Cellular respiration > pyruvate oxidation > mitochondrial pyruvate dehydrogenase complex > component E1 heterodimer > subunit alpha (3); Cellular respiration > pyruvate oxidation > mitochondrial pyruvate dehydrogenase complex > component E1 heterodimer > subunit beta (1)
